Arginine and proline metabolism in unclassified Clostridiales Family XIII. Incertae Sedis (metagenomic species pangenome msp_0707)
Subsystem of Gut microbiome atlas model msp_0707, a genome-scale metabolic model of unclassified Clostridiales Family XIII. Incertae Sedis (metagenomic species pangenome msp_0707). It holds 27 reactions.
The model file names no subsystems; reactions are grouped by the subsystem or pathway that their identifiers have in BiGG, VMH, KEGG or MetaCyc, so a group may be only a fragment of its pathway.

1. L-Arginine amidinohydrolase, EC 3.5.3.1
   H2O + L-Arginine → Ornithine + Urea  (cytosol)

2. L-Ornithine carboxy-lyase, EC 4.1.1.17
   Ornithine + H+ → CO2 + Putrescine  (cytosol)

3. Acetyl-CoA:alkane-alpha,omega-diamine N-acetyltransferase, EC 2.3.1.57
   Acetyl-CoA + Putrescine → CoA + H+ + N-Acetylputrescine  (cytosol)

4. putrescine:2-oxoglutarate aminotransferase, EC 2.6.1.29, 2.6.1.82
   2-Oxoglutarate + Putrescine ⇌ L-Glutamate + 4-Aminobutanal  (cytosol)

5. ATP:L-glutamate 5-phosphotransferase, EC 2.7.2.11
   ATP + L-Glutamate + H+ ⇌ ADP + L-Glutamyl 5-phosphate  (cytosol)

6. Acetyl-CoA:L-glutamate N-acetyltransferase, EC 2.3.1.1
   Acetyl-CoA + L-Glutamate → CoA + H+ + N-Acetyl-L-glutamate  (cytosol)

7. ATP:N-acetyl-L-glutamate 5-phosphotransferase, EC 2.7.2.8
   ATP + H+ + N-Acetyl-L-glutamate ⇌ ADP + n-acetylglutamyl-phosphate  (cytosol)

8. N-Acetyl-L-glutamate-5-semialdehyde:NADP+ 5-oxidoreductase, EC 1.2.1.38
   NADP + Phosphate + 2-Acetamido-5-oxopentanoate ⇌ NADPH + n-acetylglutamyl-phosphate  (cytosol)

9. N2-Acetyl-L-ornithine:2-oxoglutarate aminotransferase, EC 2.6.1.11
   2-Oxoglutarate + N-Acetylornithine ⇌ L-Glutamate + 2-Acetamido-5-oxopentanoate  (cytosol)

10. 4-Aminobutyraldehyde:NAD+ oxidoreductase, EC 1.2.1.3
   H2O + NADP + 4-Aminobutanal → NADPH + 2 H+ + GABA  (cytosol)

11. 4-aminobutanal:NAD+ 1-oxidoreductase, EC 1.2.1.19, 1.2.1.3
   H2O + NAD + 4-Aminobutanal → NADH + 2 H+ + GABA  (cytosol)

12. L-Ornithine ammonia-lyase(cyclizing), EC 4.3.1.12
   Ornithine → NH3 + H+ + L-Proline  (cytosol)

13. L-Proline:NAD+ 5-oxidoreductase, EC 1.5.1.2
   NAD + L-Proline ⇌ NADH + H+ + 1-Pyrroline-5-carboxylate  (cytosol)

14. L-Proline:NADP+ 5-oxidoreductase, EC 1.5.1.2
   NADP + L-Proline ⇌ NADPH + H+ + 1-Pyrroline-5-carboxylate  (cytosol)

15. L-Proline racemase, EC 5.1.1.4
   L-Proline ⇌ D-Proline  (cytosol)

16. Carbamoyl-phosphate:L-ornithine carbamoyltransferase, EC 2.1.3.3
   Ornithine + Carbamoylphosphate → Phosphate + 2 H+ + Citrulline  (cytosol)

17. L-Arginine iminohydrolase, EC 3.5.3.6
   H2O + L-Arginine → NH3 + Citrulline  (cytosol)

18. L-Arginine carboxy-lyase, EC 4.1.1.19
   L-Arginine + H+ → CO2 + Agmatine  (cytosol)

19. Agmatine amidinohydrolase, EC 3.5.3.11
   H2O + Agmatine → Urea + Putrescine  (cytosol)

20. N2-Acetyl-L-ornithine amidohydrolase, EC 3.5.1.14, 3.5.1.16
   H2O + N-Acetylornithine → Acetate + Ornithine  (cytosol)

21. N-Carbamoylputrescine amidohydrolase, EC 3.5.1.53
   H2O + 2 H+ + N-Carbamoylputrescine → CO2 + NH3 + Putrescine  (cytosol)

22. Creatinine amidohydrolase, EC 3.5.2.10
   H2O + Creatinine → Creatine  (cytosol)

23. 4-Guanidinobutanoate amidinohydrolase, EC 3.5.3.7
   H2O + 4-Guanidinobutanoate → Urea + GABA  (cytosol)

24. trans-4-Hydroxy-L-proline:NAD+ 5-oxidoreductase, EC 1.5.1.2, 1.5.1.12
   NAD + trans-4-Hydroxy-L-proline ⇌ NADH + H+ + 3-Hydroxy-L-1-pyrroline-5-carboxylate  (cytosol)

25. trans-4-Hydroxy-L-proline:NADP+ 5-oxidoreductase, EC 1.5.1.2, 1.5.1.12
   NADP + trans-4-Hydroxy-L-proline ⇌ NADPH + H+ + 3-Hydroxy-L-1-pyrroline-5-carboxylate  (cytosol)

26. N4-Acetylaminobutanal:NAD+ oxidoreductase, EC 1.2.1.3
   H2O + NAD + N4-Acetylaminobutanal → NADH + 2 H+ + 4-Acetamidobutanoate  (cytosol)

27. L-arginine:pyruvate aminotransferase, EC 2.6.1.84
   Pyruvate + L-Arginine ⇌ L-Alanine + 2-Oxo-5-guanidinopentanoate  (cytosol)